Organism: Rhodovarius crocodyli. Proteins placed by automatic annotation (unreviewed entries).

Member: glycerol-3-phosphate dehydrogenase [NAD(P)(+)] (EC 1.1.1.94); glycerol-3-phosphate dehydrogenase (NAD(+)) (EC 1.1.1.8). Genes: gpsA (EOD42_01270, A0A437MMB1)
  sn-glycerol 3-phosphate + NAD(+) = dihydroxyacetone phosphate + NADH + H(+) [RHEA:11092]
  sn-glycerol 3-phosphate + NADP(+) = dihydroxyacetone phosphate + NADPH + H(+) [RHEA:11096]

Pathway: glycerophospholipid metabolism (membrane lipid metabolism) in Rhodovarius crocodyli.
